Organism: Anoxybacillus flavithermus. Proteins placed by automatic annotation (unreviewed entries).

Other members. Genes: TAF16_2444 (A0A178T5S9)

Pathway: sucrose metabolism (glycan biosynthesis) in Anoxybacillus flavithermus.
